One subsystem of EMBL GEMs Oceanithermus profundus DSM 14977, a genome-scale metabolic model of Oceanithermus profundus DSM 14977: 5 reactions and 4 genes.
The model file names no subsystems; reactions are grouped by the subsystem or pathway that their identifiers have in BiGG, VMH, KEGG or MetaCyc, so a group may be only a fragment of its pathway.

1. Acetoin dehydrogenase, EC 1.1.1.303
   NAD+ + R Acetoin -> H+ + NADH + Diacetyl  (cytosol)
   Genes: WP_013458720.1

2. Acetoin dehydrogenase
   NADP+ + R Acetoin -> H+ + NADPH + Diacetyl  (cytosol)
   Genes: WP_013458720.1

3. Butyrate kinase, EC 2.7.2.7
   ATP + Butyrate (n-C4:0) -> ADP + Butanoyl phosphate  (cytosol)
   Genes: WP_013457936.1

4. Phosphate butyryltransferase, EC 2.3.1.19
   Butanoyl-CoA + Phosphate <-> CoA + Butanoyl phosphate  (cytosol)
   Genes: WP_013457937.1

5. HCO3 equilibration reaction, EC 4.2.1.1
   CO2 + H2O <-> H+ + Bicarbonate  (cytosol)
   Genes: WP_013457217.1 (can also be spontaneous)

Subsystem: Butanoate metabolism